MapMan bin: Protein modification > phosphorylation > protein serine/threonine phosphatase superfamily > PPP Fe-Zn-dependent phosphatase families > PP2A-class  phosphatase complexes
Species: Spirodela polyrhiza
Database: MapMan bin assignment (PLAZA 5.0)
Identifier: 18.4.25.1.2
Parent bin: Protein modification > phosphorylation > protein serine/threonine phosphatase superfamily > PPP Fe-Zn-dependent phosphatase families
Child terms with annotated genes: Protein modification > phosphorylation > protein serine/threonine phosphatase superfamily > PPP Fe-Zn-dependent phosphatase families > PP2A-class  phosphatase complexes > scaffold component A (2); Protein modification > phosphorylation > protein serine/threonine phosphatase superfamily > PPP Fe-Zn-dependent phosphatase families > PP2A-class  phosphatase complexes > regulatory component B (3); Protein modification > phosphorylation > protein serine/threonine phosphatase superfamily > PPP Fe-Zn-dependent phosphatase families > PP2A-class  phosphatase complexes > regulatory component B1 (6); Protein modification > phosphorylation > protein serine/threonine phosphatase superfamily > PPP Fe-Zn-dependent phosphatase families > PP2A-class  phosphatase complexes > regulatory component B2 (2); Protein modification > phosphorylation > protein serine/threonine phosphatase superfamily > PPP Fe-Zn-dependent phosphatase families > PP2A-class  phosphatase complexes > catalytic component C (3)

Protein modification > phosphorylation > protein serine/threonine phosphatase superfamily > PPP Fe-Zn-dependent phosphatase families > PP2A-class  phosphatase complexes > scaffold component A (2):
Spipo20G0022000, Spipo8G0069000

Protein modification > phosphorylation > protein serine/threonine phosphatase superfamily > PPP Fe-Zn-dependent phosphatase families > PP2A-class  phosphatase complexes > regulatory component B (3):
Spipo14G0014300 Spipo18G0021700 Spipo8G0038400

Protein modification > phosphorylation > protein serine/threonine phosphatase superfamily > PPP Fe-Zn-dependent phosphatase families > PP2A-class  phosphatase complexes > regulatory component B1 (6):
Spipo13G0039900, Spipo14G0005300, Spipo20G0004000, Spipo21G0009100, Spipo3G0088400, Spipo7G0066000

Protein modification > phosphorylation > protein serine/threonine phosphatase superfamily > PPP Fe-Zn-dependent phosphatase families > PP2A-class  phosphatase complexes > regulatory component B2 (2):
- Spipo16G0050400
- Spipo3G0040200

Protein modification > phosphorylation > protein serine/threonine phosphatase superfamily > PPP Fe-Zn-dependent phosphatase families > PP2A-class  phosphatase complexes > catalytic component C (3):
Spipo2G0062700, Spipo9G0010500, Spipo24G0017100
